Organism: Helianthus annuus
Source: MapMan bin assignment (PLAZA 5.0)

Component VPS22 (1):
HanXRQChr11g0336331

Component VPS25 (2):
HanXRQChr12g0362191, HanXRQChr14g0430781

Component VPS36 (1):
HanXRQChr06g0174201

MapMan bin: Vesicle trafficking > endocytic trafficking > ESCRT-mediated sorting > ESCRT-II complex
Identifier: 22.4.1.2
Parent bin: Vesicle trafficking > endocytic trafficking > ESCRT-mediated sorting
Child terms with annotated genes: Vesicle trafficking > endocytic trafficking > ESCRT-mediated sorting > ESCRT-II complex > component VPS22 (1); Vesicle trafficking > endocytic trafficking > ESCRT-mediated sorting > ESCRT-II complex > component VPS25 (2); Vesicle trafficking > endocytic trafficking > ESCRT-mediated sorting > ESCRT-II complex > component VPS36 (1)
